Tetrahydrofolate interconversion in Mycolicibacterium chubuense

Class: One-carbon metabolism. Proteins placed by automatic annotation (unreviewed entries).

Member: glycine hydroxymethyltransferase (EC 2.1.2.1). Genes: glyA (MCHUDSM44219_03835, A0A0J6VWC4)
  (6R)-5,10-methylene-5,6,7,8-tetrahydrofolate + glycine + H2O = (6S)-5,6,7,8-tetrahydrofolate + L-serine [RHEA:15481]
Member: methylenetetrahydrofolate dehydrogenase (NADP(+)) (EC 1.5.1.5); methenyltetrahydrofolate cyclohydrolase (EC 3.5.4.9). Genes: folD (MCHUDSM44219_03422, A0A0J6W6D3)
  (6R)-5,10-methylene-5,6,7,8-tetrahydrofolate + NADP(+) = (6R)-5,10-methenyltetrahydrofolate + NADPH [RHEA:22812]
  (6R)-5,10-methenyltetrahydrofolate + H2O = (6R)-10-formyltetrahydrofolate + H(+) [RHEA:23700]
Other members. Genes: MCHUDSM44219_05273 (A0A0J6VP61)
